Amino acids and related molecules in Aquisalimonas asiatica CGMCC 1 6291
Subsystem of EMBL GEMs Aquisalimonas asiatica CGMCC 1 6291, a genome-scale metabolic model of Aquisalimonas asiatica CGMCC 1 6291. It holds 5 reactions and 4 genes.
The model file names no subsystems; reactions are grouped by the subsystem or pathway that their identifiers have in BiGG, VMH, KEGG or MetaCyc, so a group may be only a fragment of its pathway.

1. Dihydroxy acid dehydratase  2 3 dihydroxy 3 methylpentanoate (DHAD3)
   (R)-2,3-Dihydroxy-3-methylpentanoate => H2O + R 2 Oxo 3 methylpentanoate  (cytosol)
   Genes: WP_091645212.1

2. Isoleucine dehydrogenase (ILEDHr), EC 1.4.1.20, 1.4.1.9
   H2O + L-Isoleucine + NAD+ <=> H+ + NADH + Ammonium + R 2 Oxo 3 methylpentanoate  (cytosol)
   Genes: WP_091641753.1

3. Histidinol phosphate transaminase (HSTPTr), EC 2.6.1.9
   L-Glutamate + 3-(Imidazol-4-yl)-2-oxopropyl phosphate => 2-Oxoglutarate + H+ + L-Histidinol phosphate  (cytosol)
   Genes: WP_091640868.1

4. L methionine S oxide reductase  trdrd (METSR_S1), EC 1.8.4.13, 1.8.4.14
   Reduced thioredoxin + L Methionine S oxide => H2O + L-Methionine + Oxidized thioredoxin  (cytosol)
   Genes: WP_091640174.1

5. L methionine S oxide reductase  H2O2 (METSR_S2)
   Hydrogen peroxide + L-Methionine => H2O + L Methionine S oxide  (cytosol)
   Genes: WP_091640174.1